Folate transport and metabolism - Streptomyces reticuli
KEGG pathway srw04981
Organism: Streptomyces reticuli (Prokaryotes > Bacteria > Actinomycetota > Streptomyces)
Projected from a reference pathway through KEGG orthologs, so not all of it need apply to this organism.
Class: Organismal Systems > Digestive system

[Genes]
* TUE45_04470: 5-formyltetrahydrofolate cyclo-ligase family protein [K01934; EC 6.3.3.2]
* glyA_1 (TUE45_05361): Serine hydroxymethyltransferase [K00600; EC 2.1.2.1]
* glyA_2 (TUE45_05840): Serine hydroxymethyltransferase [K00600; EC 2.1.2.1]
* glyA2 (TUE45_05963): Serine hydroxymethyltransferase 2 [K00600; EC 2.1.2.1]
* mmuM (TUE45_06765): Homocysteine S-methyltransferase [K00547; EC 2.1.1.10]
* metH (TUE45_02084): Methionine synthase [K00548; EC 2.1.1.13]
